Glycine, serine, alanine, and threonine metabolism in Bergeriella denitrificans NBRC 102155
Subsystem of EMBL GEMs Bergeriella denitrificans NBRC 102155, a genome-scale metabolic model of Bergeriella denitrificans NBRC 102155. It holds 3 reactions and 2 genes.
The model file names no subsystems; reactions are grouped by the subsystem or pathway that their identifiers have in BiGG, VMH, KEGG or MetaCyc, so a group may be only a fragment of its pathway.

- L-Homoserine + Nicotinamide adenine dinucleotide <=> L-Aspartate 4-semialdehyde + H+ + Nicotinamide adenine dinucleotide - reduced in the cytosol. HSDx (EC 1.1.1.3), encoded by WP_066079691.1.
- L-Allo-threonine => Acetaldehyde + Glycine in the cytosol. L-allo-Threonine Aldolase (EC 4.1.2.5), encoded by WP_066079705.1.
- L-Threonine => Acetaldehyde + Glycine in the cytosol. Threonine aldolase (EC 4.1.2.5), encoded by WP_066079705.1.